beta-Alanine metabolism - Vreelandella titanicae
KEGG pathway htt00410
Organism: Vreelandella titanicae (Prokaryotes > Bacteria > other Gammaproteobacteria > Vreelandella)
Derived from the reference map by orthology, which does not show that the pathway is active here.
Only part of this genome's gene assignments is listed here.
Class: Metabolism > Metabolism of other amino acids

[Pyrimidine degradation, uracil => beta-alanine, thymine => 3-aminoisobutanoate (module M00046, complete in this genome)]
Step 1: Uracil <=> 5,6-Dihydrouracil. 5,6-Dihydrouracil + NAD+ <=> Uracil + NADH + H+ (R00977, EC 1.3.1.1). Catalysed by dihydropyrimidine dehydrogenase (NAD+) subunit PreT: HZS52_08540; dihydropyrimidine dehydrogenase (NAD+) subunit PreA: preA (HZS52_08535).
Step 2: 5,6-Dihydrouracil <=> 3-Ureidopropionate. 5,6-Dihydrouracil + H2O <=> 3-Ureidopropionate (R02269, EC 3.5.2.2). Catalysed by dihydropyrimidinase: hydA (HZS52_08545).
Step 3: 3-Ureidopropionate <=> beta-Alanine. 3-Ureidopropionate + H2O <=> beta-Alanine + CO2 + Ammonia (R00905, EC 3.5.1.6). Catalysed by beta-ureidopropionase: HZS52_08550; beta-ureidopropionase / N-carbamoyl-L-amino-acid hydrolase: HZS52_08095, HZS52_08200, HZS52_08330.
Step 4: New starting compound: Thymine => (R)-5,6-Dihydrothymine. (R)-5,6-Dihydrothymine + NAD+ <=> Thymine + NADH + H+ (R11026, EC 1.3.1.1). Catalysed by dihydropyrimidine dehydrogenase (NAD+) subunit PreT: HZS52_08540; dihydropyrimidine dehydrogenase (NAD+) subunit PreA: preA.
Step 5: (R)-5,6-Dihydrothymine => (R)-3-Ureidoisobutyrate. (R)-5,6-Dihydrothymine + H2O <=> (R)-3-Ureidoisobutyrate (R03055, EC 3.5.2.2). Catalysed by dihydropyrimidinase: hydA.
Step 6: (R)-3-Ureidoisobutyrate => (R)-3-Amino-2-methylpropanoate. (R)-3-Ureidoisobutyrate + H2O <=> (R)-3-Amino-2-methylpropanoate + CO2 + Ammonia (R04666, EC 3.5.1.6). Catalysed by beta-ureidopropionase: HZS52_08550; beta-ureidopropionase / N-carbamoyl-L-amino-acid hydrolase: HZS52_08095, HZS52_08200, HZS52_08330.

[Further reactions]
  Propenoyl-CoA <=> 3-Hydroxypropionyl-CoA. 3-Hydroxypropionyl-CoA <=> Propenoyl-CoA + H2O (R03045, EC 4.2.1.17). Catalysed by 3-hydroxyacyl-CoA dehydrogenase / enoyl-CoA hydratase / 3-hydroxybutyryl-CoA epimerase / enoyl-CoA isomerase: fadB (HZS52_14200).
  3-Oxopropanoate => Acetyl-CoA. 3-Oxopropanoate + CoA + NAD+ <=> Acetyl-CoA + CO2 + NADH + H+ (R00705, EC 1.2.1.18, 1.2.1.27). Catalysed by malonate-semialdehyde dehydrogenase (acetylating) / methylmalonate-semialdehyde dehydrogenase: HZS52_07755, HZS52_08225, HZS52_11625, HZS52_12100.
  3-Oxopropanoate => Acetyl-CoA. 3-Oxopropanoate + CoA + NADP+ <=> Acetyl-CoA + CO2 + NADPH + H+ (R00706, EC 1.2.1.18). Catalysed by malonate-semialdehyde dehydrogenase (acetylating) / methylmalonate-semialdehyde dehydrogenase: HZS52_07755, HZS52_08225, HZS52_11625, HZS52_12100.
  3-Oxopropanoate <=> beta-Alanine. L-Alanine + 3-Oxopropanoate <=> Pyruvate + beta-Alanine (R00907, EC 2.6.1.18). Catalysed by beta-alanine--pyruvate transaminase: HZS52_08220.
  beta-Alanine <=> 3-Oxopropanoate. beta-Alanine + 2-Oxoglutarate <=> 3-Oxopropanoate + L-Glutamate (R00908, EC 2.6.1.19, 2.6.1.55). Catalysed by 4-aminobutyrate aminotransferase / (S)-3-amino-2-methylpropionate transaminase / 5-aminovalerate transaminase: gabT (HZS52_00460), gabT (HZS52_08175); taurine---2-oxoglutarate transaminase: HZS52_07985.
  beta-Alanine => Pantothenate. ATP + (R)-Pantoate + beta-Alanine <=> AMP + Diphosphate + Pantothenate (R02473, EC 6.3.2.1). Catalysed by pantoate--beta-alanine ligase: HZS52_02425.
  L-Aspartate => beta-Alanine. L-Aspartate <=> beta-Alanine + CO2 (R00489, EC 4.1.1.11). Catalysed by aspartate 1-decarboxylase: HZS52_02430.
  Malonyl-CoA => Acetyl-CoA. Malonyl-CoA <=> Acetyl-CoA + CO2 (R00233, EC 4.1.1.9). Catalysed by malonyl-CoA decarboxylase: HZS52_08750.
  3-Aminopropanal => beta-Alanine. 3-Aminopropanal + NAD+ + H2O <=> beta-Alanine + NADH + H+ (R00904, EC 1.2.1.3). Catalysed by aldehyde dehydrogenase (NAD+): HZS52_07955, HZS52_17900.
  4-Aminobutyraldehyde => 4-Aminobutanoate. 4-Aminobutyraldehyde + NAD+ + H2O <=> 4-Aminobutanoate + NADH + H+ (R02549, EC 1.2.1.3). Catalysed by aldehyde dehydrogenase (NAD+): HZS52_07955, HZS52_17900.

[Modules complete in this genome]
  Pyrimidine degradation, uracil => beta-alanine, thymine => 3-aminoisobutanoate (M00046)
